Glycosylphosphatidylinositol-anchor biosynthesis in Actinocorallia herbida

Class: Glycolipid biosynthesis. Proteins placed by automatic annotation (unreviewed entries).

Other members. Genes: EDD29_8476 (A0A3N1DC89)
